Organism: Enhydra lutris kenyoni. Proteins placed by automatic annotation (unreviewed entries).

Sub-pathway: (R)-lactate from methylglyoxal
Step 1 of 2: lactoylglutathione lyase (EC 4.4.1.5). Genes: LOC111147572 (A0A2Y9JEG9)
  (R)-S-lactoylglutathione = methylglyoxal + glutathione [RHEA:19069]

Pathway: methylglyoxal degradation (secondary metabolite metabolism) in Enhydra lutris kenyoni.
